N(7)-methylguanine-tRNA biosynthesis in Polynucleobacter tropicus

Class: tRNA modification. Proteins placed by automatic annotation (unreviewed entries).

Member: tRNA (guanine(46)-N(7))-methyltransferase (EC 2.1.1.33). Genes: trmB (DCO17_01345, A0A6M9PUL7)
  guanosine(46) in tRNA + S-adenosyl-L-methionine = N(7)-methylguanosine(46) in tRNA + S-adenosyl-L-homocysteine [RHEA:42708]
